Organism: Kribbella steppae. Proteins placed by automatic annotation (unreviewed entries).

Sub-pathway: CDP-diacylglycerol from sn-glycerol 3-phosphate
Step 3 of 3: phosphatidate cytidylyltransferase (EC 2.7.7.41). Genes: EV652_11163 (A0A4V2RYN7)
  a 1,2-diacyl-sn-glycero-3-phosphate + CTP + H(+) = a CDP-1,2-diacyl-sn-glycerol + diphosphate [RHEA:16229]

Pathway: CDP-diacylglycerol biosynthesis (phospholipid metabolism) in Kribbella steppae.
